Organism: Haloterrigena turkmenica DSM 5511. Proteins placed by automatic annotation (unreviewed entries).

Sub-pathway: chorismate from D-erythrose 4-phosphate and phosphoenolpyruvate
Step 3 of 7: 3-dehydroquinate dehydratase (EC 4.2.1.10). Genes: aroD (Htur_0817, D2RXM9)
  3-dehydroquinate = 3-dehydroshikimate + H2O [RHEA:21096]
Step 4 of 7: shikimate dehydrogenase (NADP(+)) (EC 1.1.1.25). Genes: aroE (Htur_1368, D2RPZ7), aroE (Htur_4686, D2S267)
  shikimate + NADP(+) = 3-dehydroshikimate + NADPH + H(+) [RHEA:17737]
Step 5 of 7: shikimate kinase (EC 2.7.1.71). Genes: aroK (Htur_5133, D2S317)
  shikimate + ATP = 3-phosphoshikimate + ADP + H(+) [RHEA:13121]
Step 6 of 7: 3-phosphoshikimate 1-carboxyvinyltransferase (EC 2.5.1.19). Genes: aroA (Htur_1429, D2RQ58)
  3-phosphoshikimate + phosphoenolpyruvate = 5-O-(1-carboxyvinyl)-3-phosphoshikimate + phosphate [RHEA:21256]
Step 7 of 7: chorismate synthase (EC 4.2.3.5). Genes: aroC (Htur_1434, D2RQ63)
  5-O-(1-carboxyvinyl)-3-phosphoshikimate = chorismate + phosphate [RHEA:21020]

Pathway: chorismate biosynthesis (metabolic intermediate biosynthesis) in Haloterrigena turkmenica DSM 5511.
